Organism: Flexibacter flexilis DSM 6793. Proteins placed by automatic annotation (unreviewed entries).

Sub-pathway: L-leucine from 3-methyl-2-oxobutanoate
Step 4 of 4: branched-chain-amino-acid transaminase (EC 2.6.1.42). Genes: SAMN05421780_10946 (A0A1I1LMX6)
  L-leucine + 2-oxoglutarate = 4-methyl-2-oxopentanoate + L-glutamate [RHEA:18321]
  L-valine + 2-oxoglutarate = 3-methyl-2-oxobutanoate + L-glutamate [RHEA:24813]
  L-isoleucine + 2-oxoglutarate = (S)-3-methyl-2-oxopentanoate + L-glutamate [RHEA:24801]

Pathway: L-leucine biosynthesis (amino-acid biosynthesis) in Flexibacter flexilis DSM 6793.
